Amino sugar and nucleotide sugar metabolism - Geotrypetes seraphini (Gaboon caecilian)
KEGG pathway gsh00520
Organism: Geotrypetes seraphini (Gaboon caecilian) (Eukaryotes > Animals > Amphibians > Gymnophiona)
Projected from a reference pathway through KEGG orthologs, so not all of it need apply to this organism.
Class: Metabolism > Glycan biosynthesis and metabolism

UDP-GlcNAc biosynthesis, eukaryotes, Fru-6P => UDP-GlcNAc (module M00892, complete in this genome):
Step 1: D-Fructose 6-phosphate => D-Glucosamine 6-phosphate. L-Glutamine + D-Fructose 6-phosphate <=> L-Glutamate + D-Glucosamine 6-phosphate (R00768, EC 2.6.1.16). Catalysed by glutamine---fructose-6-phosphate transaminase (isomerizing): GFPT2 (117351605), GFPT1 (117362268).
Step 2: D-Glucosamine 6-phosphate => N-Acetyl-D-glucosamine 6-phosphate. Acetyl-CoA + D-Glucosamine 6-phosphate <=> CoA + N-Acetyl-D-glucosamine 6-phosphate (R02058, EC 2.3.1.4). Catalysed by glucosamine-phosphate N-acetyltransferase: 117348517, GNPNAT1 (117356424).
Step 3: N-Acetyl-D-glucosamine 6-phosphate <=> N-Acetyl-alpha-D-glucosamine 1-phosphate (R08193, EC 5.4.2.3). Catalysed by phosphoacetylglucosamine mutase: PGM3 (117358022).
Step 4: N-Acetyl-alpha-D-glucosamine 1-phosphate => UDP-N-acetyl-alpha-D-glucosamine. UTP + N-Acetyl-alpha-D-glucosamine 1-phosphate <=> Diphosphate + UDP-N-acetyl-alpha-D-glucosamine (R00416, EC 2.7.7.23). Catalysed by UDP-N-acetylglucosamine/UDP-N-acetylgalactosamine diphosphorylase: UAP1 (117367909), UAP1L1 (117368441).

UDP-Glc biosynthesis, Glc => UDP-Glc (module M00549, complete in this genome):
Step 1: alpha-D-Glucose => alpha-D-Glucose 6-phosphate. ATP + alpha-D-Glucose <=> ADP + alpha-D-Glucose 6-phosphate (R01786, EC 2.7.1.1, 2.7.1.2). Catalysed by hexokinase: 117359534, 117359850, HK2 (117362136); glucokinase: GCK (117362228).
Step 2: alpha-D-Glucose 6-phosphate <=> D-Glucose 1-phosphate. D-Glucose 1-phosphate <=> alpha-D-Glucose 6-phosphate (R00959, EC 5.4.2.2). Catalysed by phosphoglucomutase: PGM1 (117346435); phosphoglucomutase / phosphopentomutase: PGM2 (117361950).
Step 3: D-Glucose 1-phosphate <=> UDP-glucose. UTP + D-Glucose 1-phosphate <=> Diphosphate + UDP-glucose (R00289, EC 2.7.7.9). Catalysed by UTP--glucose-1-phosphate uridylyltransferase: UGP2 (117356598).

GDP-Man biosynthesis, Man => GDP-Man (module M01015, complete in this genome):
Step 1: D-Mannose => D-Mannose 6-phosphate. ATP + D-Mannose <=> ADP + D-Mannose 6-phosphate (R01326, EC 2.7.1.1). Catalysed by hexokinase: 117359534, 117359850, HK2.
Step 2: D-Mannose 6-phosphate <=> D-Mannose 1-phosphate (R01818, EC 5.4.2.8). Catalysed by phosphomannomutase: PMM2 (117345792), PMM1 (117353438).
Step 3: D-Mannose 1-phosphate <=> GDP-mannose. GTP + D-Mannose 1-phosphate <=> Diphosphate + GDP-mannose (R00885, EC 2.7.7.13). Catalysed by mannose-1-phosphate guanylyltransferase: GMPPB (117351341), GMPPA (117360864).

UDP-Gal biosynthesis, Gal => UDP-Gal (module M00554, complete in this genome):
Step 1: alpha-D-Galactose => alpha-D-Galactose 1-phosphate. ATP + alpha-D-Galactose <=> ADP + alpha-D-Galactose 1-phosphate (R01092, EC 2.7.1.6). Catalysed by galactokinase: GALK1 (117367996).
Step 2: alpha-D-Galactose 1-phosphate <=> UDP-alpha-D-galactose. UDP-glucose + alpha-D-Galactose 1-phosphate <=> D-Glucose 1-phosphate + UDP-alpha-D-galactose (R00955, EC 2.7.7.12). Catalysed by UDPglucose--hexose-1-phosphate uridylyltransferase: GALT (117356446).

UDP-Xyl/L-Ara biosynthesis, UDP-Glc => UDP-Xyl => UDP-L-Ala (module M00997, partly present):
Step 1: UDP-glucose => UDP-glucuronate. UDP-glucose + H2O + 2 NAD+ <=> UDP-glucuronate + 2 NADH + 2 H+ (R00286, EC 1.1.1.22). Catalysed by UDPglucose 6-dehydrogenase: 117351531, UGDH (117361666).
Step 2: UDP-glucuronate => UDP-D-xylose. UDP-glucuronate <=> UDP-D-xylose + CO2 (R01384, EC 4.1.1.35). Catalysed by UDP-glucuronate decarboxylase: UXS1 (117362164).
Step 3: UDP-D-xylose <=> UDP-L-arabinose. Reaction R01473. No gene is listed for this step.

Further reactions:
N-Acetyl-alpha-D-galactosamine 1-phosphate <=> UDP-N-acetyl-D-galactosamine. UTP + N-Acetyl-alpha-D-galactosamine 1-phosphate <=> Diphosphate + UDP-N-acetyl-D-galactosamine (R10183, EC 2.7.7.83). Catalysed by UDP-N-acetylglucosamine/UDP-N-acetylgalactosamine diphosphorylase: UAP1, UAP1L1.
N-Acetyl-D-glucosamine => N-Acetyl-D-glucosamine 6-phosphate. ATP + N-Acetyl-D-glucosamine <=> ADP + N-Acetyl-D-glucosamine 6-phosphate (R01201, EC 2.7.1.59). Catalysed by N-acetylglucosamine kinase: NAGK (117364290).
D-Fructose 6-phosphate <=> D-Mannose 6-phosphate. D-Mannose 6-phosphate <=> D-Fructose 6-phosphate (R00772, EC 5.3.1.8). Catalysed by mannose-6-phosphate isomerase: MPI (117348658).
UDP-glucose <=> UDP-alpha-D-galactose (R00291, EC 5.1.3.2). Catalysed by UDP-glucose 4-epimerase: GALE (117365688).
L-Fucose => L-Fucose 1-phosphate. ATP + L-Fucose <=> ADP + L-Fucose 1-phosphate (R03161, EC 2.7.1.52). Catalysed by fucokinase: FCSK (117359592).
D-Glucuronate => D-Glucuronate 1-phosphate. ATP + D-Glucuronate <=> ADP + D-Glucuronate 1-phosphate (R01476, EC 2.7.1.43). Catalysed by glucuronokinase: 117347374.
D-Glucosamine 6-phosphate => D-Fructose 6-phosphate. D-Glucosamine 6-phosphate + H2O <=> D-Fructose 6-phosphate + Ammonia (R00765, EC 3.5.99.6). Catalysed by glucosamine-6-phosphate deaminase: GNPDA1 (117351895), GNPDA2 (117361231).
Chitin => N-Acetyl-D-glucosamine. Chitin + H2O <=> N-Acetyl-D-glucosamine + Chitin (R01206, EC 3.2.1.14). Catalysed by chitinase: 117347448, 117347649.
N-Acetyl-D-glucosamine <=> N-Acetyl-D-mannosamine (R01207, EC 5.1.3.8). Catalysed by N-acylglucosamine 2-epimerase: RENBP (117349145).
N-Acetyl-D-mannosamine => N-Acetyl-D-mannosamine 6-phosphate. ATP + N-Acetyl-D-mannosamine <=> ADP + N-Acetyl-D-mannosamine 6-phosphate (R02705, EC 2.7.1.60). Catalysed by bifunctional UDP-N-acetylglucosamine 2-epimerase / N-acetylmannosamine kinase: GNE (117347278).
N-Acetyl-D-glucosamine 6-phosphate => D-Glucosamine 6-phosphate. N-Acetyl-D-glucosamine 6-phosphate + H2O <=> D-Glucosamine 6-phosphate + Acetate (R02059, EC 3.5.1.25). Catalysed by N-acetylglucosamine-6-phosphate deacetylase: AMDHD2 (117369296).
D-Glucosamine => D-Glucosamine 6-phosphate. ATP + D-Glucosamine <=> ADP + D-Glucosamine 6-phosphate (R01961, EC 2.7.1.1). Catalysed by hexokinase: 117359534, 117359850, HK2.
Chitin => Chitobiose. Chitin + H2O <=> Chitobiose + Chitin (R02334, EC 3.2.1.14). Catalysed by chitinase: 117347448, 117347649.
Chitobiose => N-Acetyl-D-glucosamine. Chitobiose + H2O <=> 2 N-Acetyl-D-glucosamine (R00022, EC 3.2.1.52). Catalysed by hexosaminidase: HEXA (117348004), HEXB (117352908).
alpha-D-Glucose 6-phosphate <=> beta-D-Fructose 6-phosphate (R02740, EC 5.3.1.9). Catalysed by glucose-6-phosphate isomerase: GPI (117359950).
alpha-D-Glucose 6-phosphate <=> D-Fructose 6-phosphate (R13199, EC 5.3.1.9). Catalysed by glucose-6-phosphate isomerase: GPI.
D-Fructose => D-Fructose 6-phosphate. ATP + D-Fructose <=> ADP + D-Fructose 6-phosphate (R00760, EC 2.7.1.1). Catalysed by hexokinase: 117359534, 117359850, HK2.
N-Acetyl-D-galactosamine => N-Acetyl-alpha-D-galactosamine 1-phosphate. N-Acetyl-D-galactosamine + ATP <=> N-Acetyl-alpha-D-galactosamine 1-phosphate + ADP (R08967, EC 2.7.1.157). Catalysed by N-acetylgalactosamine kinase: GALK2 (117348302).

Modules complete in this genome:
UDP-Glc biosynthesis, Glc => UDP-Glc (M00549)
UDP-Gal biosynthesis, Gal => UDP-Gal (M00554)
UDP-GlcNAc biosynthesis, eukaryotes, Fru-6P => UDP-GlcNAc (M00892)
UDP-GlcNAc biosynthesis, GlcNAc => UDP-GlcNAc (M01003)
GDP-Man biosynthesis, Man => GDP-Man (M01015)
GDP-Man biosynthesis, Fru-6P => GDP-Man (M01000)
